Carnitine metabolism in Geomicrobium halophilum

Class: Amine and polyamine metabolism. Proteins placed by automatic annotation (unreviewed entries).

Member: carnitine 3-dehydrogenase (EC 1.1.1.108). Genes: HNR44_000366 (A0A841PHQ3)
  carnitine + NAD(+) = 3-dehydrocarnitine + NADH + H(+) [RHEA:19265]
